Arginine and proline metabolism - Corynebacterium anserum
KEGG pathway cans00330
Organism: Corynebacterium anserum (Prokaryotes > Bacteria > Actinomycetota > Corynebacterium)
The steps and any description are KEGG's general ones. This genome's genes are matched to them by orthology.
Class: Metabolism > Amino acid metabolism

Proline biosynthesis, glutamate => proline (module M00015, complete in this genome):
Step 1: L-Glutamate => L-Glutamyl 5-phosphate. ATP + L-Glutamate <=> ADP + L-Glutamyl 5-phosphate (R00239, EC 2.7.2.11). Catalysed by glutamate 5-kinase: GP473_02730.
Step 2: L-Glutamyl 5-phosphate => L-Glutamate 5-semialdehyde. L-Glutamate 5-semialdehyde + Orthophosphate + NADP+ <=> L-Glutamyl 5-phosphate + NADPH + H+ (R03313, EC 1.2.1.41). Catalysed by glutamate-5-semialdehyde dehydrogenase: GP473_02735.
Step 3: L-Glutamate 5-semialdehyde <=> (S)-1-Pyrroline-5-carboxylate. L-Glutamate 5-semialdehyde <=> (S)-1-Pyrroline-5-carboxylate + H2O (R03314). Non-enzymatic.
Step 4: (S)-1-Pyrroline-5-carboxylate <=> L-Proline. L-Proline + NADP+ <=> (S)-1-Pyrroline-5-carboxylate + NADPH + H+ (R01251, EC 1.5.1.2). Catalysed by pyrroline-5-carboxylate reductase: proC (GP473_08265).

Proline degradation, proline => glutamate (module M00970, complete in this genome):
Step 1: L-Proline => (S)-1-Pyrroline-5-carboxylate. L-Proline + Quinone <=> (S)-1-Pyrroline-5-carboxylate + Hydroquinone (R01253, EC 1.5.5.2). Catalysed by RHH-type transcriptional regulator, proline utilization regulon repressor / proline dehydrogenase / delta 1-pyrroline-5-carboxylate dehydrogenase: GP473_02175.
Step 2: (S)-1-Pyrroline-5-carboxylate <=> L-Glutamate 5-semialdehyde. L-Glutamate 5-semialdehyde <=> (S)-1-Pyrroline-5-carboxylate + H2O (R03314). Non-enzymatic.
Step 3: L-Glutamate 5-semialdehyde => L-Glutamate. L-Glutamate 5-semialdehyde + NADP+ + H2O <=> L-Glutamate + NADPH + H+ (R13148, EC 1.2.1.88). Catalysed by RHH-type transcriptional regulator, proline utilization regulon repressor / proline dehydrogenase / delta 1-pyrroline-5-carboxylate dehydrogenase: GP473_02175.

Further reactions:
- (S)-1-Pyrroline-5-carboxylate <=> L-Proline. L-Proline + NAD+ <=> (S)-1-Pyrroline-5-carboxylate + NADH + H+ (R01248, EC 1.5.1.2). Catalysed by pyrroline-5-carboxylate reductase: proC.
- 4-Guanidinobutanamide => 4-Guanidinobutanoate. 4-Guanidinobutanamide + H2O <=> 4-Guanidinobutanoate + Ammonia (R03180, EC 3.5.1.4). Catalysed by amidase: GP473_00530.
- L-Glutamate 5-semialdehyde => L-Glutamate. L-Glutamate 5-semialdehyde + NAD+ + H2O <=> L-Glutamate + NADH + H+ (R00245, EC 1.2.1.88). Catalysed by RHH-type transcriptional regulator, proline utilization regulon repressor / proline dehydrogenase / delta 1-pyrroline-5-carboxylate dehydrogenase: GP473_02175.
- (S)-1-Pyrroline-5-carboxylate => L-Glutamate. (S)-1-Pyrroline-5-carboxylate + NAD+ + 2 H2O <=> L-Glutamate + NADH + H+ (R00707, EC 1.2.1.88). Catalysed by RHH-type transcriptional regulator, proline utilization regulon repressor / proline dehydrogenase / delta 1-pyrroline-5-carboxylate dehydrogenase: GP473_02175.
- L-1-Pyrroline-3-hydroxy-5-carboxylate => Hydroxyproline. Hydroxyproline + NAD+ <=> L-1-Pyrroline-3-hydroxy-5-carboxylate + NADH + H+ (R03291, EC 1.5.1.2). Catalysed by pyrroline-5-carboxylate reductase: proC.
- L-1-Pyrroline-3-hydroxy-5-carboxylate => Hydroxyproline. Hydroxyproline + NADP+ <=> L-1-Pyrroline-3-hydroxy-5-carboxylate + NADPH + H+ (R03293, EC 1.5.1.2). Catalysed by pyrroline-5-carboxylate reductase: proC.
- L-4-Hydroxyglutamate semialdehyde => L-erythro-4-Hydroxyglutamate. L-erythro-4-Hydroxyglutamate + NADH + H+ <=> L-4-Hydroxyglutamate semialdehyde + NAD+ + H2O (R05051, EC 1.2.1.88). Catalysed by RHH-type transcriptional regulator, proline utilization regulon repressor / proline dehydrogenase / delta 1-pyrroline-5-carboxylate dehydrogenase: GP473_02175.
- L-1-Pyrroline-3-hydroxy-5-carboxylate => L-erythro-4-Hydroxyglutamate. L-1-Pyrroline-3-hydroxy-5-carboxylate + NAD+ + 2 H2O <=> L-erythro-4-Hydroxyglutamate + NADH + H+ (R04444, EC 1.2.1.88). Catalysed by RHH-type transcriptional regulator, proline utilization regulon repressor / proline dehydrogenase / delta 1-pyrroline-5-carboxylate dehydrogenase: GP473_02175.
- L-1-Pyrroline-3-hydroxy-5-carboxylate => L-erythro-4-Hydroxyglutamate. L-1-Pyrroline-3-hydroxy-5-carboxylate + NADP+ + 2 H2O <=> L-erythro-4-Hydroxyglutamate + NADPH + H+ (R04445, EC 1.2.1.88). Catalysed by RHH-type transcriptional regulator, proline utilization regulon repressor / proline dehydrogenase / delta 1-pyrroline-5-carboxylate dehydrogenase: GP473_02175.

Modules complete in this genome:
- Proline biosynthesis, glutamate => proline (M00015)
- Proline degradation, proline => glutamate (M00970)
